Reactions with no subsystem in Francisella opportunistica
Subsystem of 2016519.3 (emmamglass/ProbioticsAndWomensHealth), a genome-scale metabolic model of Francisella opportunistica. It holds 97 reactions and 81 genes.
Identifiers like mey:TM49_20510 are KEGG genes, often of other species, which seem to stand in for this genome's matching genes.

1. Glycodeoxycholate amidohydrolase, EC 3.5.1.24
   Glycodeoxycholate + H2O ⇌ Deoxycholate + Glycine  (cytosol)
   Genes: mey:TM49_20510 or nsa:Nitsa_1273

2. Protein biosynthesis
   0.5 L-Alanine + 0.25 L-Arginine + 0.5 L-Asparagine + 0.5 L-Aspartate + 0.05 L-Cysteine + 0.25 L-Glutamine + 0.5 L-Glutamate + 0.5 Glycine + 0.05 L-Histidine + 0.5 L-Isoleucine + 0.5 L-Leucine + 0.5 L-Lysine + 0.25 L-Methionine + 0.5 L-Phenylalanine + 0.25 L-Proline + 0.5 L-Serine + 0.5 L-Threonine + 0.05 L-Tryptophan + 0.25 L-Tyrosine + 0.5 L-Valine + H2O + 20 ATP → Protein biosynthesis + 20 ADP + 20 Phosphate  (cytosol)

3. Biomass Reaction
   0.4 Protein biosynthesis + 0.15 RNA transcription + 0.05 DNA replication + 0.05 Lipid + 0.2 Cofactor Pool + 20 H2O + 20 ATP → Biomass + 20 ADP + 20 Phosphate  (cytosol)

4. Taurodeoxycholate amidohydrolase, EC 3.5.1.24
   Taurodeoxycholate + H2O ⇌ Taurine + Deoxycholate  (cytosol)
   Genes: mey:TM49_20510 or nsa:Nitsa_1273

5. (FeFe)-hydrogenase, EC 1.12.7.2, 1.12.99.-
   2 Reducedferredoxin + 2 H+ ⇌ 2 Oxidizedferredoxin + H2  (cytosol)
   Genes: cpo:COPRO5265_0933 or barc:AOA65_1904 or thg:TCELL_1277

6. rxn41598_c, EC 1.18.6.2
   40 H2O + 40 ATP + N2 + 12 Reduced-ferredoxins ⇌ 40 ADP + 40 Phosphate + 2 NH3 + 26 H+ + 3 H2 + 12 Oxidized-ferredoxins  (cytosol)

7. Protein N6 Octanoyl Lysine Sulfur Sulfurtransferase
   2 S + Protein N6-(octanoyl)lysine + S-Adenosyl-L-methionine ⇌ L-Methionine + 5'-Deoxyadenosine + Protein N6-(lipoyl)lysine + H+  (cytosol)
   Genes: frm:BBG19_1045

8. L-Serine hydro-lyase (adding homocysteine), EC 4.2.1.22
   L-Serine + Selenohomocysteine ⇌ Selenocystathionine + H2O  (cytosol)
   Genes: ftl:FTL_1174

9. tRNA-guanine:queuine tRNA-ribosyltransferase, EC 2.4.2.29
   Base Q + tRNA guanine ⇌ tRNA queuine + Guanine  (cytosol)
   Genes: psf:PSE_3210 or frm:BBG19_1123

10. Aconitate Hydratase, Glyoxysome, EC 4.2.1.3
   Citrate ⇌ Isocitrate  (cytosol)
   Genes: frm:BBG19_1585

11. 3'-Phosphoadenylylsulfate:phenol sulfotransferase, EC 2.8.2.1
   3-phosphoadenylylsulfate + Phenol → Adenosine 3-5-bisphosphate + Arylsulfate + H+  (cytosol)
   Genes: mmt:Metme_3623

12. 3'(2'),5'-BISPHOSPHATE-NUCLEOTIDASE-RXN, EC 3.1.3.7
   H2O + Adenosine 3-5-bisphosphate → Phosphate + AMP  (cytosol)
   Genes: dal:Dalk_2742

13. Pled, EC 2.7.7.65
   2 GTP ⇌ cdiGMP + 2 PPi + 2 H+  (cytosol)
   Genes: pep:AQ505_20000 or amr:AM1_1960 or amr:AM1_C0365 or tjr:TherJR_1765 or scl:sce2847 or iod:EJO50_16385 or mpy:Mpsy_3013

14. 3alpha,7alpha-Dihydroxy-5beta-cholestan-26-al:NAD+ oxidoreductase, EC 1.2.1.3
   3alpha,7alpha-Dihydroxy-5beta-cholestan-26-al + H2O + NAD ⇌ 3alpha,7alpha-Dihydroxy-5beta-cholestanate + NADH + 2 H+  (cytosol)
   Genes: frm:BBG19_0747

15. Methanol Hydrogen Peroxide Oxidoreductase, EC 1.11.1.21, 1.11.1.6, 1.11.1.7
   H2O2 + Methanol → Formaldehyde + 2 H2O  (cytosol)
   Genes: ftq:RO31_2026 or ftd:AS84_42

16. ATP:adenylylsulfate 3'-phosphotransferase, EC 2.7.1.25
   Adenylylselenate + ATP ⇌ 3'-Phosphoadenylylselenate + ADP + H+  (cytosol)
   Genes: frm:BBG19_0959 or azz:DEW08_13305 or brk:CWS35_01960 or bja:bll1475 or nio:NITINOP_1277 or pmob:HG718_01310

17. Udp-N-Acetyl-D-Galactosamine:D-Glucuronyl-N-Acetyl-1,3-Beta-D-Galactosaminylproteoglycan Beta-1,4-N-Acetylgalactosaminyltransferase, EC 2.4.1.175
   D-Glucuronyl-N-acetyl-1,3-beta-D-galactosaminylproteoglycan + UDP-N-acetyl-D-galactosamine ⇌ N-Acetyl-beta-D-galactosaminyl-1,4-beta-D-glucuronyl-N-acetyl-1,3- beta-D-galactosaminylproteoglycan + UDP  (cytosol)
   Genes: ifl:C1H71_08995

18. Alpha-D-Glucuronate:N-Acetyl-Beta-D-Galactosaminyl-(1->4)-Beta-D-Glucuronosyl-Proteoglycan 3-Beta-Glucuronosyltransferase, EC 2.4.1.226
   N-Acetyl-beta-D-galactosaminyl-(1->4)-beta-D- glucuronosylproteoglycan + UDPglucuronate ⇌ beta-D-Glucuronosyl-(1->3)-N-acetyl-beta-D-galactosaminyl-(1->4)- beta-D-glucuronosylproteoglycan + UDP  (cytosol)
   Genes: ifl:C1H71_08995

19. N-Acetylmuramoyl-Ala amidohydrolase, EC 3.5.1.28
   N-Acetylmuramoyl-Ala + H2O ⇌ N-Acetyl-D-muramoate + L-Alanine  (cytosol)
   Genes: rli:RLO149_c011420 or bcx:BCA_1108 or cno:NT01CX_2157

20. 4-(phosphonooxy)threonine:NAD oxidoreductase, EC 1.1.1.262
   NAD + 4-(Phosphonooxy)-threonine → NADH + CO2 + 3-Amino-2-oxopropyl phosphate  (cytosol)
   Genes: rhj:HZY79_12550

21. dTDPglucose 4-epimerase, EC 5.1.3.2
   dTDPglucose ⇌ dTDP-galactose  (cytosol)
   Genes: fhi:FSC454_03845 or frm:BBG19_0606 or frm:BBG19_0354 or frm:BBG19_0595

22. NADH:(quinone-acceptor) oxidoreductase, EC 1.6.5.2
   Vitamin K + NADH + H+ ⇌ Reduced Vitamin K + NAD  (cytosol)
   Genes: dat:HRM2_16600 or foo:CGC45_00790

23. 4-amino-4-deoxy-alpha-L-arabinopyranosyl ditrans,octacis-undecaprenyl phosphate:KDO2-lipid A 4-amino-4-deoxy-alpha-L-arabinopyranosyltransferase, EC 2.4.2.43
   kdo2-lipid a + Undecaprenyl phosphate alpha-L-Ara4N ⇌ alpha-Kdo-(2->4)-alpha-Kdo-(2->6)-[4-P-L-Ara4N]-lipid A + (2Z,6Z,10Z,14Z,18Z,22Z,26Z,30Z,34E,38E)-3,7,11,15,19,23,27,31,35,39,43-undecamethyltetratetraconta-2,6,10,14,18,22,26,30,34,38,42-undecaen-1-yl phosphate  (cytosol)
   Genes: gur:Gura_3694

24. UDP-glucose:ditrans,octacis-undecaprenyl-phosphate glucose phosphotransferase, EC 2.7.8.31
   (2Z,6Z,10Z,14Z,18Z,22Z,26Z,30Z,34E,38E)-3,7,11,15,19,23,27,31,35,39,43-undecamethyltetratetraconta-2,6,10,14,18,22,26,30,34,38,42-undecaen-1-yl phosphate + UDP-glucose ⇌ alpha-D-Glucopyranosyl-diphospho-ditrans,octacis-undecaprenol + UMP  (cytosol)
   Genes: hni:W911_04430 or pbor:BSF38_00473

25. Undecaprenyl Phosphate-Alpha-L-Ara4N Transferase, EC 2.4.2.43
   Lipid IV(A) + Undecaprenyl phosphate alpha-L-Ara4N ⇌ Lipid IIA + (2Z,6Z,10Z,14Z,18Z,22Z,26Z,30Z,34E,38E)-3,7,11,15,19,23,27,31,35,39,43-undecamethyltetratetraconta-2,6,10,14,18,22,26,30,34,38,42-undecaen-1-yl phosphate  (cytosol)
   Genes: gur:Gura_3694

26. Undecaprenyl Phosphate-Alpha-L-Ara4N Transferase, EC 2.4.2.43
   kdo2-lipid iva + Undecaprenyl phosphate alpha-L-Ara4N ⇌ 4'-alpha-L-Ara4N-alpha-KDO-(2->4)-alpha-KDO-(2->6)-lipid IVA + (2Z,6Z,10Z,14Z,18Z,22Z,26Z,30Z,34E,38E)-3,7,11,15,19,23,27,31,35,39,43-undecamethyltetratetraconta-2,6,10,14,18,22,26,30,34,38,42-undecaen-1-yl phosphate  (cytosol)
   Genes: gur:Gura_3694

27. menaquinol:O2 oxidoreductase (H+-transporting), EC 1.10.3.12
   O2 + 2 Menaquinol ⇌ 2 H2O + 2 mql7  (cytosol)
   Genes: pjd:Pjdr2_0127 or aac:Aaci_0661 or bmd:BMD_1861 or tvu:AB849_008545

28. tRNA containing 5-carboxymethylaminomethyl-2-thiouridine:oxygenoxidoreductase, EC 1.5.3.-
   tRNA containing cnm5s2U + H2O + O2 ⇌ Glyoxalate + tRNA containing 5-aminomethyl-2-thiouridine + H2O2  (cytosol)
   Genes: fmi:F0R74_04395 or nba:CUN60_06555

29. S-adenosyl-L-methionine:tRNA 5-methylaminomethyl-2-thiouridinemethyltransferase, EC 2.1.1.61
   tRNA containing 5-aminomethyl-2-thiouridine + S-Adenosyl-L-methionine ⇌ tRNA containing 5-methylaminomethyl-2-thiouridylate + S-Adenosyl-homocysteine + H+  (cytosol)
   Genes: fmi:F0R74_04395 or nba:CUN60_06555

30. rxn03431, EC 1.1.2.8
   NA 1986 + Pyrroloquinoline-quinone → PQQH2 + 2-Propyn-1-al  (cytosol)
   Genes: asp:AOR13_207

31. 2-Propyn-1-al:NAD+ oxidoreductase, EC 1.2.1.3
   2-Propyn-1-al + H2O + NAD ⇌ Propynoate + NADH + 2 H+  (cytosol)
   Genes: frm:BBG19_0747

32. [enzyme]-S-sulfanylcysteine:tRNA-uridine sulfurtransferase(ATP-hydrolysing), EC 2.8.1.4
   tRNA uridine + C15812 + ATP ⇌ tRNA containing s2U + C15811 + PPi + AMP  (cytosol)
   Genes: frm:BBG19_0076 or frm:BBG19_0953 or fph:Fphi_1863

33. glutathione-disulfide reductase, EC 1.8.1.7
   NADH + H+ + Oxidized glutathione ⇌ NAD + 2 GSH  (cytosol)
   Genes: mzh:Mzhil_1631 or frm:BBG19_0856

34. Dihydrolipoamide Dehydrogenase, EC 1.8.1.4
   Dihydrolipoamide + NAD ⇌ NADH + H+ + Lipoamide  (cytosol)
   Genes: frm:BBG19_0291 or stj:SALIVA_0696 or psyo:PB01_05515

35. PYRUVATEDECARB-RXN, EC 1.2.4.1
   Lipoamide + Pyruvate + H+ → S-Acetyldihydrolipoamide + CO2  (cytosol)
   Genes: frm:BBG19_0289

36. 3-Methyl-2-Oxobutanoate:Lipoamide Oxidoreductase(Decarboxylating And Acceptor-2-Methylpropanoylating), EC 1.2.4.4
   H+ + 3-Methyl-2-oxobutanoate + Lipoamide → S-(2-Methylpropionyl)-dihydrolipoamide + CO2  (cytosol)
   Genes: stq:Spith_2022

37. 2-oxoisovalerate dehydrogenase, putative / 3-methyl-2-oxobutanoate dehydrogenase, putative / branched-chain alpha-keto acid dehydrogenase E1 alpha subunit, putative, EC 1.2.4.4
   2-Oxo-3-methylvalerate + H+ + Lipoamide ⇌ S-(2-Methylbutanoyl)-dihydrolipoamide + CO2  (cytosol)
   Genes: stq:Spith_2022

38. Fructokinase, EC 2.7.1.1, 2.7.1.4
   ATP + D-Fructose ⇌ ADP + H+ + D-fructose-6-phosphate  (cytosol)
   Genes: frm:BBG19_1183

39. Monocarboxylic acid amide amidohydrolase, EC 3.5.1.4
   Monocarboxylic acid amide + H2O ⇌ Carboxylic acid + NH3  (cytosol)
   Genes: lagg:B0E33_10030 or vei:Veis_0353

40. CTP:tRNA cytidylyltransferase, EC 2.7.7.72
   tRNA with a 3' cytidine + CTP ⇌ tRNA with a 3' CC + PPi + H+  (cytosol)
   Genes: frm:BBG19_1572

41. ATP:tRNA adenylyltransferase, EC 2.7.7.72
   tRNA with a 3' CC + ATP ⇌ tRNA with a 3' CCA end + PPi + H+  (cytosol)
   Genes: frm:BBG19_1572

42. UDP-N-acetyl-D-glucosamine:protein-O-beta-N-acetyl-D-glucosaminyl transferase, EC 2.4.1.255
   [Protein]-L-serine + UDP-N-acetylglucosamine ⇌ [Protein]-3-O-(N-acetyl-D-glucosaminyl)-L-serine + UDP  (cytosol)
   Genes: bpdz:BBN53_08670 or ifl:C1H71_11205 or doe:DENOEST_3858 or mana:MAMMFC1_02625

43. 1.3.1.10-RXN, EC 1.3.1.104, 1.3.1.39
   Acyl-[acyl-carrier protein] + NADP ⇌ trans-2,3-Dehydroacyl-[acyl-carrier protein] + NADPH + H+  (cytosol)
   Genes: frm:BBG19_0591

44. Nicotinate Nucleotide Pyrophosphate Phosphoribosyltransferase Carboxylating
   3 Quinolinate + H+ + 5 PRPP → 13 CO + 6 PPi + 3 Nicotinate ribonucleotide  (cytosol)
   Genes: frm:BBG19_0940

45. ATP:N-acetyl-D-glucosamine 1-phosphotransferase, EC 2.7.1.162
   ATP + N-Acetyl-beta-D-glucosamine ⇌ 2-acetamido-2-deoxy-1-O-phosphonato-alpha-D-glucopyranose + ADP + H+  (cytosol)
   Genes: labr:CHH27_22135

46. All-Trans-8'-Apo-Beta-Carotenal:Oxygen 15,15'-Oxidoreductase (Bond-Cleaving), EC 1.13.11.75, 1.14.99.41
   8'-Apo-beta-caroten-8'-al + O2 → (2E,4E,6E)-2,6-Dimethylocta-2,4,6-trienedial + Retinal  (cytosol)
   Genes: frm:BBG19_1150

47. Histidinol dehydrogenase, EC 1.1.1.23
   H2O + 2 NAD + L-Histidinol ⇌ 2 NADH + 3 H+ + L-Histidine  (cytosol)
   Genes: ndo:DDD_0606

48. Cyanoglycoside glucohydrolase, EC 3.2.1.21
   Cyanoglycoside + H2O ⇌ Cyanohydrin + D-Glucose  (cytosol)
   Genes: lxy:O159_27230

49. Purine-Nucleoside:Phosphate Ribosyltransferase, EC 2.4.2.1
   Purine + Ribose 1-phosphate → Nebularine + Phosphate  (cytosol)
   Genes: frm:BBG19_1162

50. Cytochrome C Oxidase, EC 1.7.2.1, 1.9.3.1
   O2 + 4 H+ + 4 Cytochrome c2+ ⇌ 2 H2O + 4 Cytochrome c3+  (cytosol)
   Genes: bgo:BM43_1044

51. Atp:L-Selenomethione S-Adenosyltransferase, EC 2.5.1.6
   Selenomethionine + H2O + ATP ⇌ Se-Adenosylselenomethionine + Phosphate + PPi + H+  (cytosol)
   Genes: frm:BBG19_1536

52. 4-Carboxy-2-oxo-3-hexenedioate delta2,delta4-2-oxo,delta3-isomerase, EC 5.3.3.10
   4-Carboxy-2-oxo-3-hexenedioate ⇌ 4-Carboxy-2-hydroxyhexa-2,4-dienedioate  (cytosol)
   Genes: nba:CUN60_02350

53. (5-L-Glutamyl)-Peptide:Se-Methylselenocysteine 5-Glutamyltransferase, EC 2.3.2.2
   Se-Methylselenocysteine + (5-L-Glutamyl)-peptide ⇌ 5-L-Glutamyl-Se-methylselenocysteine + Peptide  (cytosol)
   Genes: frm:BBG19_0671

54. gamma-glutamyltranspeptidase family protein, EC 2.3.2.2
   Leukotriene C4 + H2O ⇌ LTD4 + 2-Aminoglutaric acid  (cytosol)
   Genes: frm:BBG19_0671

55. Gamma Glutamyl Beta Aminopropiononitrile Amidohydrolase
   2-Aminoglutaric acid + H+ + L-3-Cyanoalanine → gamma-Glutamyl-3-aminopropiononitrile + H2O + CO2  (cytosol)
   Genes: frm:BBG19_0671

56. rxn41952_c
   Allysine + NADP + PPi + AMP ⇌ ATP + NADPH + L-2-Aminoadipate  (cytosol)

57. L-aminoadipate-semialdehyde dehydrogenase (NADPH), EC 1.2.1.95
   ATP + NADPH + L-2-Aminoadipate ⇌ NADP + PPi + AMP + 2-Aminoadipate 6-semialdehyde  (cytosol)

58. L-lysine:oxygen 6-oxidoreductase (deaminating), EC 1.4.3.20
   H2O + O2 + L-Lysine ⇌ 2-Aminoadipate 6-semialdehyde + NH3 + H2O2  (cytosol)

59. Branched-Chain Acyl-Coa Dehydrogenase, EC 1.3.99.12
   2-Methylbutyryl-CoA + FAD ⇌ FADH2 + Tiglyl-CoA  (cytosol)

60. 3-hydroxyisovaleryl-CoA hydratase
   3-Hydroxyisovaleryl-CoA ⇌ H2O + Tiglyl-CoA  (cytosol)

61. palmitoyl-UDP-glucosyltransferase (monoglucosyl)
   1,2-Diacyl-sn-glycerol dihexadecanoyl + UDP-glucose ⇌ UDP + Monoglucosyl-1,2 dipalmitoylglycerol  (cytosol)

62. palmitoyl-UDP-glucosyltransferase (diglucosyl)
   Monoglucosyl-1,2 dipalmitoylglycerol + UDP-glucose ⇌ Diglucosyl-1,2 dipalmitoylglycerol + UDP  (cytosol)

63. Lipid composition
   0.005 Phosphatidylglycerophosphate dihexadecanoyl + 0.005 Diglucosyl-1,2 dimyristoylglycerol + 0.005 Monoglucosyl-1,2 dimyristoylglycerol + 0.005 Phosphatidylglycerophosphate ditetradecanoyl + 0.005 Phosphatidylglycerol dioctadecanoyl + 0.005 Diglucosyl-1,2 dipalmitoylglycerol + 0.005 Monoglucosyl-1,2 dipalmitoylglycerol → Lipid  (cytosol)

64. NCAIR synthetase and NCAIR mutase
   ATP + H2CO3 + AIR → ADP + Phosphate + H+ + 5'-Phosphoribosyl-4-carboxy-5-aminoimidazole  (cytosol)

65. Lumped Isoleucine Synthesis, EC 1.1.1.86, 4.2.1.9
   2-Aceto-2-hydroxybutanoate + NADPH + H+ ⇌ H2O + NADP + 3MOP  (cytosol)

66. CDP-Diacylglycerol pyrophostatase (n-C16:0), EC 3.6.1.26
   CDP-1,2-dihexadecanoylglycerol + H2O ⇌ CMP + H+ + 1,2-dihexadecanoyl-sn-glycerol 3-phosphate  (cytosol)

67. palmitoyl-1-acylglycerol-3-phosphate O-acyltransferase, EC 2.3.1.51
   1-hexadecanoyl-sn-glycerol 3-phosphate + Palmitoyl-CoA ⇌ 1,2-dihexadecanoyl-sn-glycerol 3-phosphate + CoA  (cytosol)

68. diacylglycerol kinase (n-C16:0), EC 2.7.1.107
   ATP + 1,2-Diacyl-sn-glycerol dihexadecanoyl ⇌ ADP + 1,2-dihexadecanoyl-sn-glycerol 3-phosphate  (cytosol)

69. diacylglycerol kinase (n-C14:0), EC 2.7.1.107
   1,2-Diacyl-sn-glycerol ditetradecanoyl + ATP ⇌ ADP + 1,2-ditetradecanoyl-sn-glycerol 3-phosphate  (cytosol)

70. CDP-diacylglycerol synthetase (n-C14:0), EC 2.7.7.41
   1,2-ditetradecanoyl-sn-glycerol 3-phosphate + CTP ⇌ CDP-1,2-ditetradecanoylglycerol + PPi + H+  (cytosol)

71. Phosphatidylglycerol synthase (n-C14:0), EC 2.7.8.5
   Glycerol-3-phosphate + CDP-1,2-ditetradecanoylglycerol ⇌ Phosphatidylglycerophosphate ditetradecanoyl + CMP  (cytosol)

72. 1-tetradecanoyl-sn-glycerol 3-phosphate O-acyltransferase (n-C14:0), EC 2.3.1.51
   1-tetradecanoyl-sn-glycerol 3-phosphate + H+ + Myristoyl-ACP ⇌ 1,2-ditetradecanoyl-sn-glycerol 3-phosphate + ACP  (cytosol)

73. glycerol-3-phosphate acyltransferase (C14:0), EC 2.3.1.15
   Glycerol-3-phosphate + Myristoyl-ACP ⇌ 1-tetradecanoyl-sn-glycerol 3-phosphate + ACP  (cytosol)

74. acetate:[acyl-carrier-protein] ligase (AMP-forming), EC 6.2.1.35
   ATP + Acetate + ACP ⇌ PPi + AMP + H+ + Acetyl-ACP  (cytosol)

75. Cofactor Pool
   0.005 Na+ + 0.005 Ca2+ + 0.005 K+ + 0.005 BIOT + 0.005 PAN + 0.005 Pyridoxol + 0.005 Folate + 0.005 Nicotinamide + 0.005 ABEE + 0.005 Riboflavin + 0.005 Thiamin + 0.005 Co2+ + 0.005 Mn2+ + 0.005 Mg + 0.005 Fe2+ + 0.005 Cl- + 0.005 Acetyl-CoA + 0.0005 CoA + 0.0005 FAD + 0.005 NAD + 0.005 NADH + 0.005 NADP + 0.005 NADPH + 0.005 ATP + 0.005 ADP + 0.5 Phosphate + 0.005 PPi + 0.005 GTP + 0.005 GDP → Cofactor Pool  (cytosol)

76. DNA replication
   dATP + 0.5 dCTP + TTP + 0.5 dGTP + 4 ATP + H2O → DNA replication + 4 ADP + 4 Phosphate + PPi  (cytosol)

77. Fatty acid oxidation (n-C16:0)
   7 NADH + PPi + AMP + 8 Acetyl-CoA + 8 H+ + 7 FADH2 → 7 H2O + ATP + 7 NAD + 8 CoA + 7 FAD + Palmitate  (cytosol)

78. Sodium Pump, EC 3.6.3.9, 7.2.2.l
   2 K+ [extracellular] + H2O [extracellular] + ATP [cytosol] + 3 Na+ [extracellular] ⇌ ADP [cytosol] + Phosphate [cytosol] + H+ [cytosol] + 2 K+ [cytosol] + 3 Na+ [cytosol]

79. RNA transcription
   0.5 CTP + 0.5 UTP + 2 ATP + 0.5 GTP + H2O → RNA transcription + 2 ADP + 2 Phosphate + PPi  (cytosol)

80. protoporphyrinogen oxidase (anaerobic), EC 1.3.3.4
   3 Fumarate + ProtoporphyrinogenIX ⇌ 3 Succinate + Protoporphyrin  (cytosol)

81. Hydrogen sulfide oxidation
   2 O2 + H2S → Sulfate + H+  (cytosol)

82. myristoyl-UDP-glucosyltransferase (monoglucosyl)
   UDP-glucose + 1,2-Diacyl-sn-glycerol ditetradecanoyl ⇌ UDP + Monoglucosyl-1,2 dimyristoylglycerol  (cytosol)

83. myristoyl-UDP-glucosyltransferase (diglucosyl)
   UDP-glucose + Monoglucosyl-1,2 dimyristoylglycerol ⇌ UDP + Diglucosyl-1,2 dimyristoylglycerol  (cytosol)

84. Hydrogen selenide:NADP+ oxidoreductase, EC 1.8.1.2
   3 H2O + 3 NADPH + Selenide ⇌ 3 NADP + 10 H+ + Selenite  (cytosol)

85. 5',5'''-P-1,P-4-tetraphosphate phosphorylase
   ADP + GTP + H+ ⇌ H2O + Phosphate + AppppA  (cytosol)

86. rxn40643_c, EC 1.14.14.47
   4 O2 + 2 L-Arginine + 4 H+ + 3 Reduced-flavodoxins ⇌ 4 H2O + 2 Citrulline + 2 NO + 3 Oxidized-flavodoxins  (cytosol)

87. nitric oxide, NAD(P)H2:oxygen oxidoreductase, EC 1.14.12.17
   NADH + 2 O2 + 2 NO → NAD + H+ + 2 Nitrate  (cytosol)

88. Acetyl-Coa Carboxylase (Biotin-Dependent), EC 6.4.1.2
   Carboxybiotin-carboxyl-carrier protein + Acetyl-CoA ⇌ Malonyl-CoA + Holo-[carboxylase]  (cytosol)
   Genes: frm:BBG19_0274 or frm:BBG19_0249

89. B-Ketoacyl Synthetase (Octadecanoate)
   16 NADPH + Acetyl-CoA + 23 H+ + 8 Malonyl-CoA → 7 H2O + 16 NADP + 9 CoA + 8 CO2 + ocdca  (cytosol)

90. Lysophospholipase L1 (2-acylglycerophosphotidate, n-C18:0) (periplasm), EC 3.1.1.5
   1-octadecanoyl-sn-glycerol 3-phosphate + H2O ⇌ ocdca + H+ + Glycerol-3-phosphate  (cytosol)

91. Glycerol-3-Phosphate: Acyl-Coa Acyltransferase (16:0), EC 2.3.1.15
   H+ + Glycerol-3-phosphate + Palmitoyl-CoA ⇌ CoA + 1-hexadecanoyl-sn-glycerol 3-phosphate  (cytosol)

92. Phosphatidylglycerol synthase (n-C16:0), EC 2.7.8.5
   Glycerol-3-phosphate + CDP-1,2-dihexadecanoylglycerol ⇌ CMP + Phosphatidylglycerophosphate dihexadecanoyl  (cytosol)

93. Phospholipase A2 (phosphatidate, n-C18:0) (periplasm), EC 3.1.1.4
   1,2-dioctadecanoyl-sn-glycerol 3-phosphate + H2O ⇌ 2 H+ + ocdca + 1-octadecanoyl-sn-glycerol 3-phosphate  (cytosol)

94. Acetyl-Coa:Malonyl-Coa C-Acetyltransferase (Decarboxylating), EC 2.3.1.194
   Acetyl-CoA + H+ + Malonyl-CoA ⇌ CoA + CO2 + Acetoacetyl-CoA  (cytosol)

95. biotin carboxylase, EC 6.3.4.14
   ATP + H2CO3 + Holo-[carboxylase] ⇌ ADP + Phosphate + H+ + Carboxybiotin-carboxyl-carrier protein  (cytosol)
   Genes: frm:BBG19_1232

96. cardiolipin synthase (periplasmic, n-C18:0)
   2 Phosphatidylglycerol dioctadecanoyl ⇌ cardiolipin tetraoctadecanoyl + Glycerol  (cytosol)

97. cardiolipin hydrolase (periplasm, n-C18:0)
   cardiolipin tetraoctadecanoyl + H2O ⇌ 1,2-dioctadecanoyl-sn-glycerol 3-phosphate + Phosphatidylglycerol dioctadecanoyl  (cytosol)

Genes: frm:BBG19_0289, mey:TM49_20510, nsa:Nitsa_1273, cpo:COPRO5265_0933, barc:AOA65_1904, thg:TCELL_1277, frm:BBG19_1045, ftl:FTL_1174, psf:PSE_3210, frm:BBG19_1123, frm:BBG19_1585, frm:BBG19_0274, frm:BBG19_0249, frm:BBG19_1232, mmt:Metme_3623, hni:W911_04430, pbor:BSF38_00473, pep:AQ505_20000, amr:AM1_1960, amr:AM1_C0365, tjr:TherJR_1765, scl:sce2847, iod:EJO50_16385, mpy:Mpsy_3013, frm:BBG19_0747, ftq:RO31_2026, ftd:AS84_42, frm:BBG19_0959, azz:DEW08_13305, brk:CWS35_01960, bja:bll1475, nio:NITINOP_1277, pmob:HG718_01310, ifl:C1H71_08995, rli:RLO149_c011420, bcx:BCA_1108, cno:NT01CX_2157, rhj:HZY79_12550, fhi:FSC454_03845, frm:BBG19_0606, frm:BBG19_0354, frm:BBG19_0595, dat:HRM2_16600, foo:CGC45_00790, gur:Gura_3694, pjd:Pjdr2_0127, aac:Aaci_0661, bmd:BMD_1861, tvu:AB849_008545, fmi:F0R74_04395, nba:CUN60_06555, asp:AOR13_207, frm:BBG19_0076, frm:BBG19_0953, fph:Fphi_1863, mzh:Mzhil_1631, frm:BBG19_0856, frm:BBG19_0291, stj:SALIVA_0696, psyo:PB01_05515, frm:BBG19_1183, lagg:B0E33_10030, vei:Veis_0353, frm:BBG19_1572, bpdz:BBN53_08670, ifl:C1H71_11205, doe:DENOEST_3858, mana:MAMMFC1_02625, frm:BBG19_0591, frm:BBG19_0940, labr:CHH27_22135, frm:BBG19_1150, ndo:DDD_0606, stq:Spith_2022, lxy:O159_27230, frm:BBG19_1162, bgo:BM43_1044, dal:Dalk_2742, frm:BBG19_1536, nba:CUN60_02350, frm:BBG19_0671